DNA replication in Brenthis ino

Class: Genetic information processing. Proteins placed by automatic annotation (unreviewed entries).

Member: ribonucleoside-diphosphate reductase (EC 1.17.4.1). Genes: BINO364_LOCUS1390 (A0A8J9V1R6)
  a 2'-deoxyribonucleoside 5'-diphosphate + [thioredoxin]-disulfide + H2O = a ribonucleoside 5'-diphosphate + [thioredoxin]-dithiol [RHEA:23252]
